Organism: Cytospora schulzeri. Proteins placed by automatic annotation (unreviewed entries).

Sub-pathway: sirohydrochlorin from precorrin-2
Step 1 of 1: precorrin-2 dehydrogenase (EC 1.3.1.76). Genes: VMCG_08699 (A0A423VQA8)
  precorrin-2 + NAD(+) = sirohydrochlorin + NADH + 2 H(+) [RHEA:15613]

Pathway: siroheme biosynthesis (porphyrin-containing compound metabolism) in Cytospora schulzeri.
